Organism: Sutterella parvirubra YIT 11816. Proteins placed by automatic annotation (unreviewed entries).

Sub-pathway: 4-methyl-5-(2-phosphoethyl)-thiazole from 5-(2-hydroxyethyl)-4-methylthiazole
Step 1 of 1: hydroxyethylthiazole kinase (EC 2.7.1.50). Genes: thiM (HMPREF9440_01685, H3KG11)
  5-(2-hydroxyethyl)-4-methylthiazole + ATP = 4-methyl-5-(2-phosphooxyethyl)-thiazole + ADP + H(+) [RHEA:24212]

Sub-pathway: thiamine phosphate from 4-amino-2-methyl-5-diphosphomethylpyrimidine and 4-methyl-5-(2-phosphoethyl)-thiazole
Step 1 of 1: thiamine phosphate synthase (EC 2.5.1.3). Genes: thiE (HMPREF9440_01684, H3KG10)
  2-[(2R,5Z)-2-carboxy-4-methylthiazol-5(2H)-ylidene]ethyl phosphate + 4-amino-2-methyl-5-(diphosphooxymethyl)pyrimidine + 2 H(+) = thiamine phosphate + CO2 + diphosphate [RHEA:47844]
  4-methyl-5-(2-phosphooxyethyl)-thiazole + 4-amino-2-methyl-5-(diphosphooxymethyl)pyrimidine + H(+) = thiamine phosphate + diphosphate [RHEA:22328]
  2-(2-carboxy-4-methylthiazol-5-yl)ethyl phosphate + 4-amino-2-methyl-5-(diphosphooxymethyl)pyrimidine + 2 H(+) = thiamine phosphate + CO2 + diphosphate [RHEA:47848]

Sub-pathway: thiamine diphosphate from thiamine phosphate
Step 1 of 1: thiamine-phosphate kinase (EC 2.7.4.16). Genes: thiL (HMPREF9440_02038, H3KGZ9)
  thiamine phosphate + ATP = thiamine diphosphate + ADP [RHEA:15913]

Not placed at a step:
Other members. Genes: HMPREF9440_01983 (H3KGV0)

Pathway: thiamine diphosphate biosynthesis (cofactor biosynthesis) in Sutterella parvirubra YIT 11816.
